Organism: Leifsonia soli. Proteins placed by automatic annotation (unreviewed entries).

Member: molybdopterin molybdotransferase (EC 2.10.1.1). Genes: BJ963_000472 (A0A852SW59)
  adenylyl-molybdopterin + molybdate = Mo-molybdopterin + AMP + H(+) [RHEA:35047]
Member: GTP 3',8-cyclase (EC 4.1.99.22). Genes: moaA (BJ963_000464, A0A852SW61), moaA (BJ963_003554, A0A852T5E3)
  GTP + AH2 + S-adenosyl-L-methionine = (8S)-3',8-cyclo-7,8-dihydroguanosine 5'-triphosphate + 5'-deoxyadenosine + L-methionine + A + H(+) [RHEA:49576]
Member: cyclic pyranopterin monophosphate synthase (EC 4.6.1.17). Genes: moaC (BJ963_000471, A0A852SW81)
  (8S)-3',8-cyclo-7,8-dihydroguanosine 5'-triphosphate = cyclic pyranopterin phosphate + diphosphate [RHEA:49580]

Pathway: molybdopterin biosynthesis (cofactor biosynthesis) in Leifsonia soli.
